A KEGG organism pathway
Organism: Methylobacterium aquaticum (Prokaryotes > Bacteria > Alphaproteobacteria > Methylobacterium)
Projected from a reference pathway through KEGG orthologs, so not all of it need apply to this organism.

Genes
  mutS (Maq22A_1p31345): DNA mismatch repair protein MutS [K03555]
  mutL (Maq22A_c20225): DNA mismatch repair protein MutL [K03572]
  uvrD (Maq22A_1p34410): ATP-dependent DNA helicase [K03657; EC 5.6.2.4]
  xseA (Maq22A_c19880): exodeoxyribonuclease VII large subunit [K03601; EC 3.1.11.6]
  xseB (Maq22A_c16820): exodeoxyribonuclease VII small subunit [K03602; EC 3.1.11.6]
  recJ (Maq22A_c16275): single-stranded DNA exonuclease [K07462; EC 3.1.-.-]
  ssb (Maq22A_c10325): single-stranded DNA-binding protein [K03111]
  dnaE (Maq22A_c11590): DNA polymerase III subunit alpha [K02337; EC 2.7.7.7]
  dnaN (Maq22A_c00010): DNA polymerase III subunit beta [K02338; EC 2.7.7.7]
  dnaX (Maq22A_c14385): DNA polymerase III, gamma/tau subunits [K02343; EC 2.7.7.7]
  dnaX (Maq22A_c22370): DNA polymerase III subunits gamma and tau [K02343; EC 2.7.7.7]
  holA (Maq22A_c00890): DNA polymerase III subunit delta [K02340; EC 2.7.7.7]
  holB (Maq22A_c17640): XRE family transcriptional regulator [K02341; EC 2.7.7.7]
  dnaQ (Maq22A_c00555): DNA polymerase III subunit epsilon [K02342; EC 2.7.7.7]
  dnaQ (Maq22A_c00925): DNA polymerase III [K02342; EC 2.7.7.7]
  dnaQ (Maq22A_c07310): DNA polymerase III, epsilon subunit and related 3'-5' exonucleases [K02342; EC 2.7.7.7]
  dnaQ (Maq22A_c18670): DNA polymerase III [K02342; EC 2.7.7.7]
  lig (Maq22A_c07315): DNA ligase [K01972; EC 6.5.1.2]

Name of this pathway: Mismatch repair - Methylobacterium aquaticum
KEGG pathway maqu03430
Class: Genetic Information Processing > Replication and repair
